# Multi-process regulation > circadian clock system > circadian clock regulator (TIC)

Organism: Lupinus albus
Source: MapMan bin assignment (PLAZA 5.0)

Genes assigned to this bin (3):
- Lalb_Chr05g0210931
- Lalb_Chr09g0319791
- Lalb_Chr02g0142731

Identifier: 27.1.7
Parent bin: Multi-process regulation > circadian clock system
